CTP biosynthesis via de novo pathway in Cardiobacterium hominis ATCC 15826

Class: Pyrimidine metabolism. Proteins placed by automatic annotation (unreviewed entries).

Sub-pathway: UDP from UMP (UMPK route)
Step 1 of 1: UMP kinase (EC 2.7.4.22). Genes: pyrH (HMPREF0198_1609, C8NAT1)
  UMP + ATP = UDP + ADP [RHEA:24400]

Sub-pathway: CTP from UDP
Step 2 of 2: CTP synthase (glutamine hydrolyzing) (EC 6.3.4.2). Genes: pyrG (HMPREF0198_0509, C8N7N2)
  UTP + L-glutamine + ATP + H2O = CTP + L-glutamate + ADP + phosphate + 2 H(+) [RHEA:26426]
  UTP + NH4(+) + ATP = CTP + ADP + phosphate + 2 H(+) [RHEA:16597]
  L-glutamine + H2O = L-glutamate + NH4(+) [RHEA:15889]
